RNA processing > organelle machinery > RNA modification > C-to-U RNA editing > PPR-type RNA editing factor activities > RNA editing factor (SLG1)
Fragaria vesca, MapMan bin assignment (PLAZA 5.0)

Identifier: 16.11.3.3.4.31
Parent bin: RNA processing > organelle machinery > RNA modification > C-to-U RNA editing > PPR-type RNA editing factor activities

Genes assigned to this bin (1):
- FvH4_1g29890
